A KEGG organism pathway
Organism: Kwoniella europaea (Eukaryotes > Fungi > Basidiomycetes > Tremellomycetes)
The steps and any description are KEGG's general ones. This genome's genes are matched to them by orthology.

Genes:
- V865_002659 (91101463): (RefSeq) uncharacterized protein [K03217]
- V865_000609 (91099413): (RefSeq) signal recognition particle protein SRP54 [K03106; EC 3.6.5.4]
- V865_008647 (91107448): (RefSeq) protein transporter SEC61 subunit alpha [K10956]
- V865_003258 (91102062): (RefSeq) uncharacterized protein [K09481]
- V865_000842 (91099646): (RefSeq) protein translocase SEC61 complex gamma subunit, archaeal and eukaryotic [K07342]
- V865_008663 (91107464): (RefSeq) uncharacterized protein [K12275]
- V865_003636 (91102439): (RefSeq) uncharacterized protein [K09540]
- V865_003161 (91101965): (RefSeq) chaperone DnaK [K09490; EC 5.6.1.10]
- V865_004876 (91103677): (RefSeq) uncharacterized protein [K03109]
- V865_002527 (91101331): (RefSeq) uncharacterized protein [K03104]
- V865_008371 (91107172): (RefSeq) uncharacterized protein [K03108]
- V865_004044 (91102846): (RefSeq) uncharacterized protein [K03107]
- V865_005582 (91104383): (RefSeq) uncharacterized protein [K03105]
- V865_005333 (91104134): (RefSeq) uncharacterized protein [K13431]
- V865_008470 (91107271): (RefSeq) uncharacterized protein [K12272]
- V865_004206 (91103008): (RefSeq) ATPase GET3 [K01551; EC 7.3.2.7, 7.3.-.-]
- V865_006445 (91105246): (RefSeq) uncharacterized protein [K23387]
- V865_006718 (91105519): (RefSeq) uncharacterized protein [K23388]
- V865_001141 (91099945): (RefSeq) uncharacterized protein [K16365]
- V865_000222 (91099026): (RefSeq) uncharacterized protein [K22384]
- V865_006114 (91104915): (RefSeq) uncharacterized protein [K22386]
- V865_007974 (91106775): (RefSeq) uncharacterized protein [K27164]
- V865_003586 (91102389): (RefSeq) uncharacterized protein [K27165]
- V865_008189 (91106990): (RefSeq) uncharacterized protein [K12946; EC 3.4.-.-]
- V865_000122 (91098926): (RefSeq) uncharacterized protein [K12947; EC 3.4.-.-]
- V865_003162 (91101966): (RefSeq) uncharacterized protein [K12948; EC 3.4.-.-]
- V865_005823 (91104624): (RefSeq) signal peptidase I [K13280; EC 3.4.21.89]
- V865_007469 (91106270): (RefSeq) signal peptidase I [K09647; EC 3.4.21.-]
- V865_008104 (91106905): (RefSeq) uncharacterized protein [K09648; EC 3.4.21.-]

The pathway described above: Protein export - Kwoniella europaea
KEGG pathway ker03060
Class: Genetic Information Processing > Folding, sorting and degradation
